Peptidoglycan biosynthesis in Streptomyces inhibens

Class: Cell wall biogenesis. Proteins placed by automatic annotation (unreviewed entries).

Member: D-alanine--D-alanine ligase (EC 6.3.2.4). Genes: ddl (DY245_06825, A0A371Q8Q0)
  2 D-alanine + ATP = D-alanyl-D-alanine + ADP + phosphate + H(+) [RHEA:11224]
Member: UDP-N-acetylmuramate dehydrogenase (EC 1.3.1.98). Genes: murB (DY245_41190, A0A371PQN5), murB (DY245_14210, A0A371Q506)
  UDP-N-acetyl-alpha-D-muramate + NADP(+) = UDP-N-acetyl-3-O-(1-carboxyvinyl)-alpha-D-glucosamine + NADPH + H(+) [RHEA:12248]
Member: UDP-N-acetylmuramoyl-L-alanine--D-glutamate ligase (EC 6.3.2.9). Genes: murD (DY245_41970, A0A371PQ89)
  UDP-N-acetyl-alpha-D-muramoyl-L-alanine + D-glutamate + ATP = UDP-N-acetyl-alpha-D-muramoyl-L-alanyl-D-glutamate + ADP + phosphate + H(+) [RHEA:16429]
Member: UDP-N-acetylglucosamine 1-carboxyvinyltransferase (EC 2.5.1.7). Genes: murA (DY245_34030, A0A371PUN9)
  phosphoenolpyruvate + UDP-N-acetyl-alpha-D-glucosamine = UDP-N-acetyl-3-O-(1-carboxyvinyl)-alpha-D-glucosamine + phosphate [RHEA:18681]
Member: UDP-N-acetylmuramate--L-alanine ligase (EC 6.3.2.8). Genes: murC (DY245_08340, A0A371Q7R6)
  UDP-N-acetyl-alpha-D-muramate + L-alanine + ATP = UDP-N-acetyl-alpha-D-muramoyl-L-alanine + ADP + phosphate + H(+) [RHEA:23372]
Member: UDP-N-acetylmuramoyl-L-alanyl-D-glutamate--2,6-diaminopimelate ligase (EC 6.3.2.13). Genes: murE (DY245_41985, A0A371PQ98)
  UDP-N-acetyl-alpha-D-muramoyl-L-alanyl-D-glutamate + meso-2,6-diaminopimelate + ATP = UDP-N-acetyl-alpha-D-muramoyl-L-alanyl-gamma-D-glutamyl-meso-2,6-diaminopimelate + ADP + phosphate + H(+) [RHEA:23676]
Member: UDP-N-acetylmuramoyl-tripeptide--D-alanyl-D-alanine ligase (EC 6.3.2.10). Genes: murF (DY245_41980, A0A371PQB4)
  D-alanyl-D-alanine + UDP-N-acetyl-alpha-D-muramoyl-L-alanyl-gamma-D-glutamyl-meso-2,6-diaminopimelate + ATP = UDP-N-acetyl-alpha-D-muramoyl-L-alanyl-gamma-D-glutamyl-meso-2,6-diaminopimeloyl-D-alanyl-D-alanine + ADP + phosphate + H(+) [RHEA:28374]
Member: phospho-N-acetylmuramoyl-pentapeptide-transferase (EC 2.7.8.13). Genes: mraY (DY245_41975, A0A371PR67)
  UDP-N-acetyl-alpha-D-muramoyl-L-alanyl-gamma-D-glutamyl-meso-2,6-diaminopimeloyl-D-alanyl-D-alanine + di-trans,octa-cis-undecaprenyl phosphate = di-trans,octa-cis-undecaprenyl diphospho-N-acetyl-alpha-D-muramoyl-L-alanyl-D-glutamyl-meso-2,6-diaminopimeloyl-D-alanyl-D-alanine + UMP [RHEA:28386]
Member: undecaprenyldiphospho-muramoylpentapeptide beta-N-acetylglucosaminyltransferase (EC 2.4.1.227). Genes: murG (DY245_41960, A0A371PRC7), murG (DY245_30265, A0A371PWF7), murG (DY245_16880, A0A371Q3G7)
  di-trans,octa-cis-undecaprenyl diphospho-N-acetyl-alpha-D-muramoyl-L-alanyl-D-glutamyl-meso-2,6-diaminopimeloyl-D-alanyl-D-alanine + UDP-N-acetyl-alpha-D-glucosamine = di-trans,octa-cis-undecaprenyl diphospho-[N-acetyl-alpha-D-glucosaminyl-(1->4)]-N-acetyl-alpha-D-muramoyl-L-alanyl-D-glutamyl-meso-2,6-diaminopimeloyl-D-alanyl-D-alanine + UDP + H(+) [RHEA:31227]
Member: lipid II isoglutaminyl synthase (glutamine-hydrolyzing) (EC 6.3.5.13); glutaminase (EC 3.5.1.2). Genes: gatD (DY245_05800, A0A371Q930)
  beta-D-GlcNAc-(1->4)-Mur2Ac(oyl-L-Ala-gamma-D-Glu-L-Lys-D-Ala-D-Ala)-di-trans,octa-cis-undecaprenyl diphosphate + L-glutamine + ATP + H2O = beta-D-GlcNAc-(1->4)-Mur2Ac(oyl-L-Ala-D-isoglutaminyl-L-Lys-D-Ala-D-Ala)-di-trans,octa-cis-undecaprenyl diphosphate + L-glutamate + ADP + phosphate + H(+) [RHEA:57928]
  L-glutamine + H2O = L-glutamate + NH4(+) [RHEA:15889]
Member: lipid II isoglutaminyl synthase (glutamine-hydrolyzing) (EC 6.3.5.13). Genes: murT (DY245_05795, A0A371Q921)
  beta-D-GlcNAc-(1->4)-Mur2Ac(oyl-L-Ala-gamma-D-Glu-L-Lys-D-Ala-D-Ala)-di-trans,octa-cis-undecaprenyl diphosphate + L-glutamine + ATP + H2O = beta-D-GlcNAc-(1->4)-Mur2Ac(oyl-L-Ala-D-isoglutaminyl-L-Lys-D-Ala-D-Ala)-di-trans,octa-cis-undecaprenyl diphosphate + L-glutamate + ADP + phosphate + H(+) [RHEA:57928]
  beta-D-GlcNAc-(1->4)-Mur2Ac(oyl-L-Ala-gamma-D-O-P-Glu-L-Lys-D-Ala-D-Ala)-di-trans,octa-cis-undecaprenyl diphosphate + NH4(+) = beta-D-GlcNAc-(1->4)-Mur2Ac(oyl-L-Ala-D-isoglutaminyl-L-Lys-D-Ala-D-Ala)-di-trans,octa-cis-undecaprenyl diphosphate + phosphate + H(+) [RHEA:57932]
  beta-D-GlcNAc-(1->4)-Mur2Ac(oyl-L-Ala-gamma-D-Glu-L-Lys-D-Ala-D-Ala)-di-trans,octa-cis-undecaprenyl diphosphate + ATP = beta-D-GlcNAc-(1->4)-Mur2Ac(oyl-L-Ala-gamma-D-O-P-Glu-L-Lys-D-Ala-D-Ala)-di-trans,octa-cis-undecaprenyl diphosphate + ADP [RHEA:59488]
Other members. Genes: DY245_40890 (A0A371PQV1), DY245_34870 (A0A371PU73), DY245_28460 (A0A371PXD9), DY245_24440 (A0A371PZX7), DY245_13895 (A0A371Q4S9), DY245_09860 (A0A371Q7S0), DY245_05540 (A0A371Q980), DY245_05535 (A0A371Q9B7)
